L-cysteine biosynthesis in Cicer arietinum

Class: Amino-acid biosynthesis. Proteins placed by automatic annotation (unreviewed entries).

Other members. Genes: sat (Q8L5G2), LOC101509047 (A0A1S2XM92), LOC101505585 (A0A1S2YLN6), LOC101488575 (A0A1S2YVU6), LOC101491313 (A0A1S2YZ75)
